EMBL GEMs Virgibacillus subterraneus CGMCC 1 7734: Glycolysis / Gluconeogenesis
Organism: Virgibacillus subterraneus CGMCC 1 7734
17 reactions and 26 genes.
The model file names no subsystems; reactions are grouped by the subsystem or pathway that their identifiers have in BiGG, VMH, KEGG or MetaCyc, so a group may be only a fragment of its pathway.

1. Alcohol dehydrogenase (ethanol, NADP), EC 1.1.1.1, 1.1.1.184, 1.1.1.2
   Ethanol + NADP+ <-> Acetaldehyde + H+ + NADPH  (cytosol)
   Genes: WP_092491358.1 or WP_092493180.1

2. Enolase, EC 4.2.1.11
   D-Glycerate 2-phosphate <-> H2O + Phosphoenolpyruvate  (cytosol)
   Genes: WP_092492038.1

3. Pyruvate kinase, EC 2.7.1.40
   ADP + H+ + Phosphoenolpyruvate -> ATP + Pyruvate  (cytosol)
   Genes: WP_092503556.1

4. Pyruvate dehydrogenase, EC 2.3.1.12
   CoA + NAD+ + Pyruvate -> Acetyl-CoA + CO2 + NADH  (cytosol)
   Genes: (WP_092493089.1 and WP_092493091.1 and WP_092505148.1) or (WP_092493089.1 and WP_092493091.1 and WP_092493092.1 and WP_092505148.1)

5. Glycine-cleavage complex, EC 1.8.1.4
   NAD+ + Dihydrolipolprotein -> H+ + NADH + Lipoylprotein  (cytosol)
   Genes: WP_092493089.1

6. Hexokinase (D-glucose:ATP), EC 2.7.1.2
   ATP + D-Glucose -> ADP + D-Glucose 6-phosphate + H+  (cytosol)
   Genes: WP_092502478.1 or WP_092502679.1 or WP_092502730.1 or WP_092503782.1

7. Glucose-6-phosphate isomerase, EC 5.3.1.9
   D-Glucose 6-phosphate <-> D-Fructose 6-phosphate  (cytosol)
   Genes: WP_092503323.1

8. Phosphofructokinase, EC 2.7.1.11
   ATP + D-Fructose 6-phosphate -> ADP + D-Fructose 1,6-bisphosphate + H+  (cytosol)
   Genes: WP_092492340.1

9. Fructose-bisphosphate aldolase, EC 4.1.2.13
   D-Fructose 1,6-bisphosphate <-> Dihydroxyacetone phosphate + Glyceraldehyde 3-phosphate  (cytosol)
   Genes: WP_092502250.1 or WP_092502832.1 or WP_092504804.1

10. Triose-phosphate isomerase, EC 5.3.1.1
   Dihydroxyacetone phosphate <-> Glyceraldehyde 3-phosphate  (cytosol)
   Genes: WP_092492036.1

11. Glyceraldehyde-3-phosphate dehydrogenase, EC 1.2.1.59
   Glyceraldehyde 3-phosphate + NAD+ + Phosphate <-> 3-Phospho-D-glyceroyl phosphate + H+ + NADH  (cytosol)
   Genes: WP_092503161.1

12. Glyceraldehyde-3-phosphate dehydrogenase (NAD(P)+) (phosphorylating), EC 1.2.1.59
   3-Phospho-D-glyceroyl phosphate + H+ + NADPH -> Glyceraldehyde 3-phosphate + NADP+ + Phosphate  (cytosol)
   Genes: WP_092503572.1

13. Fructose-bisphosphatase, EC 3.1.3.11
   D-Fructose 1,6-bisphosphate + H2O -> D-Fructose 6-phosphate + Phosphate  (cytosol)
   Genes: WP_092491437.1

14. Phosphoglycerate mutase, EC 5.4.2.12
   D-Glycerate 2-phosphate <-> 3-Phospho-D-glycerate  (cytosol)
   Genes: WP_092502114.1 or WP_092504136.1 or WP_092505968.1

15. Glycogen phosphorylase
   Glycogen + Phosphate -> D-Glucose 1-phosphate  (cytosol)

16. Glucose-1-phosphate adenylyltransferase, EC 2.7.7.27
   ATP + D-Glucose 1-phosphate + H+ -> ADPglucose + Diphosphate  (cytosol)
   Genes: WP_092491500.1

17. Glycogen synthase (ADPGlc), EC 2.4.1.21
   ADPglucose -> ADP + Glycogen + H+  (cytosol)
   Genes: WP_092504084.1

Genes: WP_092491358.1, WP_092493180.1, WP_092492038.1, WP_092502250.1, WP_092502832.1, WP_092504804.1, WP_092491437.1, WP_092503161.1, WP_092503572.1, WP_092493089.1, WP_092504084.1, WP_092491500.1, WP_092502478.1, WP_092502679.1, WP_092502730.1, WP_092503782.1, WP_092493091.1, WP_092505148.1, WP_092493092.1, WP_092492340.1, WP_092503323.1, WP_092502114.1, WP_092504136.1, WP_092505968.1, WP_092503556.1, WP_092492036.1